Tricarboxylic acid cycle in Paenibacillus spiritus

Class: Carbohydrate metabolism. Proteins placed by automatic annotation (unreviewed entries).

Sub-pathway: (S)-malate from fumarate
Step 1 of 1: fumarate hydratase (EC 4.2.1.2). Genes: fumC (F4V43_05025, A0A5J5GE42)
  (S)-malate = fumarate + H2O [RHEA:12460]

Sub-pathway: oxaloacetate from (S)-malate (quinone route)
Step 1 of 1: malate dehydrogenase (quinone) (EC 1.1.5.4). Genes: mqo (F4V43_10515, A0A5J5G9H6)
  (S)-malate + a quinone = a quinol + oxaloacetate [RHEA:46012]

Sub-pathway: isocitrate from oxaloacetate
Step 1 of 2: citrate synthase (unknown stereospecificity) (EC 2.3.3.16); citrate (Si)-synthase (EC 2.3.3.1). Genes: F4V43_15480 (A0A5J5G1J5)
  oxaloacetate + acetyl-CoA + H2O = citrate + CoA + H(+) [RHEA:16845]
Step 2 of 2: aconitate hydratase (EC 4.2.1.3). Genes: acnA (F4V43_17810, A0A5J5FWC2)
  citrate = D-threo-isocitrate [RHEA:10336]

Sub-pathway: succinate from succinyl-CoA (ligase route)
Step 1 of 1: succinate--CoA ligase (ADP-forming) (EC 6.2.1.5); succinate--CoA ligase (GDP-forming) (EC 6.2.1.4). Genes: sucC (F4V43_05345, A0A5J5GDV7), sucD (F4V43_05350, A0A5J5GEH3)
  succinate + ATP + CoA = succinyl-CoA + ADP + phosphate [RHEA:17661]
  GTP + succinate + CoA = succinyl-CoA + GDP + phosphate [RHEA:22120]
